MapMan bin: Amino acid metabolism > biosynthesis > shikimate family > shikimate pathway
Species: Trifolium pratense
Database: MapMan bin assignment (PLAZA 5.0)
Identifier: 4.1.5.1
Parent bin: Amino acid metabolism > biosynthesis > shikimate family
Child terms with annotated genes: Amino acid metabolism > biosynthesis > shikimate family > shikimate pathway > 3-deoxy-D-arabino-heptulosonate 7-phosphate (DAHP) synthase (2); Amino acid metabolism > biosynthesis > shikimate family > shikimate pathway > 3-dehydroquinate synthase (2); Amino acid metabolism > biosynthesis > shikimate family > shikimate pathway > 3-dehydroquinate dehydratase and shikimate dehydrogenase (1); Amino acid metabolism > biosynthesis > shikimate family > shikimate pathway > shikimate kinase (2); Amino acid metabolism > biosynthesis > shikimate family > shikimate pathway > 5-enolpyruvyl-shikimate 3-phosphate (EPSP) synthase (1); Amino acid metabolism > biosynthesis > shikimate family > shikimate pathway > chorismate synthase (1)

Amino acid metabolism > biosynthesis > shikimate family > shikimate pathway > 3-deoxy-D-arabino-heptulosonate 7-phosphate (DAHP) synthase (2):
TPR.G23239, TPR.G25222

Amino acid metabolism > biosynthesis > shikimate family > shikimate pathway > 3-dehydroquinate synthase (2):
TPR.G10542, TPR.G6592

Amino acid metabolism > biosynthesis > shikimate family > shikimate pathway > 3-dehydroquinate dehydratase and shikimate dehydrogenase (1):
TPR.G32419

Amino acid metabolism > biosynthesis > shikimate family > shikimate pathway > shikimate kinase (2):
- TPR.G2181
- TPR.G36708

Amino acid metabolism > biosynthesis > shikimate family > shikimate pathway > 5-enolpyruvyl-shikimate 3-phosphate (EPSP) synthase (1):
TPR.G31328

Amino acid metabolism > biosynthesis > shikimate family > shikimate pathway > chorismate synthase (1):
- TPR.G1904
